One subsystem of Path2Models BMID000000141787, a genome-scale metabolic model of Psychrobacter sp. (strain PRwf-1): 11 reactions and 11 genes.
The model assigns no subsystems; reactions are grouped by the KEGG pathway of their KEGG reaction, so a group may be only a fragment of its pathway. Arrows are two-way because the pipeline did not curate directions.

1. O3-acetyl-L-serine:hydrogen-sulfide 2-amino-2-carboxyethyltransferase, EC 2.5.1.47, 2.5.1.49, 2.5.1.65, 4.2.99.8
   acetate + L-cysteine zwitterion <=> O-acetyl-L-serine zwitterion + hydrogen sulfide  (intracellular)
   Genes: PsycPRwf_0386 or MetaCyc_GHZF_395_MONOMER

2. acetyl-CoA:L-serine O-acetyltransferase, EC 2.3.1.30
   CoA + O-acetyl-L-serine zwitterion <=> acetyl-CoA(4-) + L-serine  (intracellular)
   Genes: PsycPRwf_1244 or MetaCyc_GHZF_1265_MONOMER

3. O4-succinyl-L-homoserine:hydrogen sulfide S-(3-amino-3-carboxypropyl)transferase, EC 2.5.1.-, 2.5.1.48, 4.2.99.9
   O-succinyl-L-homoserinate(1-) + hydrogen sulfide <=> homocysteine zwitterion + succinate(2-)  (intracellular)
   Genes: PsycPRwf_1730

4. hydrogen-sulfide:NADP+ oxidoreductase, EC 1.8.1.2, 1.8.2.2
   3 H2O + 3 NADP(+) + hydrogen sulfide <=> 3 H(+) + 3 NADPH + HSO(3)(-)  (intracellular)
   Genes: PsycPRwf_1110 or MetaCyc_GHZF_1130_MONOMER

5. adenosine 3',5'-bisphosphate,sulfite:oxidized-thioredoxin oxidoreductase (3'-phosphoadenosine-5'-phosphosulfate -forming), EC 1.8.4.8
   H(+) + thioredoxin disulfide + adenosine 3',5'-bisphosphate + HSO(3)(-) <=> thioredoxin + 3'-phosphoadenosine-5'-phosphosulfate  (intracellular)
   Genes: PsycPRwf_1108 or MetaCyc_GHZF_1128_MONOMER

6. ATP:adenylylsulfate 3'-phosphotransferase, EC 2.7.1.25
   H(+) + 3'-phosphoadenosine-5'-phosphosulfate + ADP <=> adenosine 5'-phosphosulfate + ATP  (intracellular)
   Genes: MetaCyc_GHZF_1131_MONOMER

7. ATP:sulfate adenylyltransferase, EC 2.7.7.4
   H(+) + ATP + sulfate <=> diphosphate(3-) + adenosine 5'-phosphosulfate  (intracellular)
   Genes: PsycPRwf_1111 or MetaCyc_GHZF_1131_MONOMER

8. ADP:sulfate adenylyltransferase, EC 2.7.7.5
   H(+) + sulfate + ADP <=> adenosine 5'-phosphosulfate + phosphate  (intracellular)
   Genes: PsycPRwf_1111

9. Adenylylsulfate sulfohydrolase, EC 3.6.2.1
   H2O + adenosine 5'-phosphosulfate <=> 2 H(+) + AMP + sulfate  (intracellular)
   Genes: PsycPRwf_1111

10. Hydrogen-sulfide:ferredoxin oxidoreductase, EC 1.8.7.1
   8 H(+) + 3 reduced ferredoxin + HSO(3)(-) <=> 3 oxidized ferredoxin + 3 H2O + hydrogen sulfide  (intracellular)
   Genes: PsycPRwf_1110

11. hydrogen-sulfide:acceptor oxidoreductase, EC 1.8.99.1
   3 H2O + hydrogen sulfide + an oxidized electron acceptor <=> 6 H(+) + AH2 + HSO(3)(-)  (intracellular)
   Genes: PsycPRwf_1110

Genes: PsycPRwf_1111, MetaCyc_GHZF_1131_MONOMER, PsycPRwf_1730, PsycPRwf_0386, MetaCyc_GHZF_395_MONOMER, PsycPRwf_1244, MetaCyc_GHZF_1265_MONOMER, PsycPRwf_1108, MetaCyc_GHZF_1128_MONOMER, PsycPRwf_1110, MetaCyc_GHZF_1130_MONOMER

Subsystem: Sulfur metabolism